Pathway: Teichoic acid biosynthesis - Isoalcanivorax pacificus
KEGG pathway apac00552
Organism: Isoalcanivorax pacificus (Prokaryotes > Bacteria > other Gammaproteobacteria > Isoalcanivorax)
Derived from the reference map by orthology, which does not show that the pathway is active here.
Class: Metabolism > Glycan biosynthesis and metabolism

Teichoic acids (TAs) are a class of cell surface glycopolymers found in the cell wall of Gram-positive bacteria. They are anionic polymers consisting of glycerol phosphate (GroP) or ribitol phosphate (RboP) repeat units linked by phosphodiester bonds. There are two types of teichoic acids: wall teichoic acid (WTA), which is attached to peptidoglycan by a disaccharide linkage unit, and lipoteichoic acid (LTA), which is attached to the plasma membrane by the Glc-DAG anchor. The repat units of both WTA and LTA may further be modified by glycosyl residues and/or D-alanine esters, generating structural variations.

Reactions:
di-trans,poly-cis-Undecaprenyl diphosphate => di-trans,poly-cis-Undecaprenyl phosphate. di-trans,poly-cis-Undecaprenyl diphosphate + H2O <=> di-trans,poly-cis-Undecaprenyl phosphate + Orthophosphate (R05627, EC 3.6.1.27). Catalysed by undecaprenyl-diphosphatase: S7S_12240.
UDP-N-acetyl-alpha-D-glucosamine => UDP-2-acetamido-4-dehydro-2,6-dideoxyglucose. UDP-N-acetyl-alpha-D-glucosamine <=> UDP-2-acetamido-4-dehydro-2,6-dideoxyglucose + H2O (R10266, EC 4.2.1.135). Catalysed by UDP-N-acetylglucosamine 4,6-dehydratase: S7S_10410.

Compounds on the reference map, across all species:
UDP-N-acetyl-alpha-D-glucosamine; Choline; D-Alanine; CDP-choline; Phosphatidylglycerol; CDP-glycerol; Choline phosphate; 1,2-Diacyl-sn-glycerol; CDP-ribitol; di-trans,poly-cis-Undecaprenyl diphosphate; UDP-2-acetamido-4-dehydro-2,6-dideoxyglucose; di-trans,poly-cis-Undecaprenyl phosphate; N-Acetyl-beta-D-mannosaminyl-(1->4)-N-acetyl-alpha-D-glucosaminyl-diphospho-ditrans,octacis-undecaprenol; UDP-D-glucose; UDP-D-galactose; UDP-N-acetyl-D-glucosamine; UDP-N-acetyl-D-galactosamine; UDP-N-acetyl-D-mannosamine; beta-GlcNAc-P-undecaprenol; N-Acetyl-alpha-D-glucosaminyl-diphospho-ditrans,octacis-undecaprenol; 4-O-[(2R)-1-Glycerophospho]-N-acetyl-beta-D-mannosaminyl-(1->4)-N-acetyl-alpha-D-glucosaminyl-diphospho-ditrans,octacis-undecaprenol; PolyGroP-WTA; alpha-Glycosylated WTA; Und-PP-GlcNAc-ManNAc-GroP-RboP; PolyRboP-WTA; beta-Glycosylated WTA; (Ala)1 (Glc)1 (GlcNAc)1 (Gro)1 (ManNAc)1 (Rib-ol)2 (*)1 (P)3 (PP-Und)1; (GlcNAc)1 (Gro)2 (ManNAc)1 (P)2 (PP-Und)1; (GlcNAc)1 (Gro)2 (ManNAc)1 (Rib-ol)1 (*)1 (P)3 (PP-Und)1; alpha-O-GlcNAcylated WTA; (Ala)1 (GlcNAc)2 (Gro)2 (ManNAc)1 (Rib-ol)1 (*)1 (P)3 (PP-Und)1; beta-O-GlcNAcylated WTA; (Ala)1 (GlcNAc)2 (Gro)2 (ManNAc)1 (Rib-ol)1 (*)1 (P)3 (PP-Und)1; (GlcNAc)2 (Gro)2 (ManNAc)1 (Rib-ol)1 (*)1 (P)3 (PP-Und)1; (Ala)1 (GlcNAc)2 (Gro)2 (ManNAc)1 (Rib-ol)1 (*)1 (P)3 (PP-Und)1; (Ala)1 (Glc)1 (GlcNAc)1 (Gro)2 (ManNAc)1 (*)1 (P)2 (PP-Und)1; beta-Glc-DAG; Glc2-DAG; GroP-Glc2DAG; Polyglycerolphosphate lipoteichoic acid; (DAG)1 (Glc)2 (GlcNAc)1 (Gro)2 (*)1 (P)2; (Ala)1 (DAG)1 (Glc)2 (GlcNAc)1 (Gro)2 (*)1 (P)2; alpha-Glc-DAG; GalGlc-DAG; GroP-Gal-Glc-DAG; Polyglycerolphosphate lipoteichoic acid; Und-P-Gal; (DAG)1 (Gal)2 (Glc)1 (Gro)2 (*)1 (P)2; (Ala)1 (DAG)1 (Gal)2 (Glc)1 (Gro)2 (*)1 (P)2; UDP-AATGal; (FucNAc4N)1 (PP-Und)1; (FucNAc4N)1 (Glc)1 (PP-Und)1; (FucNAc4N)1 (Glc)1 (Rib-ol)1 (P)1 (PP-Und)1; (FucNAc4N)1 (GalNAc)1 (Glc)1 (Rib-ol)1 (P)1 (PP-Und)1; (FucNAc4N)1 (GalNAc)2 (Glc)1 (Rib-ol)1 (P)1 (PP-Und)1; (Cho)1 (FucNAc4N)1 (GalNAc)2 (Glc)1 (Rib-ol)1 (P)2 (PP-Und)1; (Cho)2 (FucNAc4N)1 (GalNAc)2 (Glc)1 (Rib-ol)1 (P)3 (PP-Und)1; (Cho)4 (FucNAc4N)2 (GalNAc)4 (Glc)2 (Rib-ol)2 (*)1 (P)6 (PP-Und)1; (Cho)4 (DAG)1 (FucNAc4N)2 (GalNAc)4 (Glc)3 (Rib-ol)2 (*)1 (P)6

Related pathways:
Glycerolipid metabolism; Terpenoid backbone biosynthesis
